MapMan bin: Vesicle trafficking > endocytic trafficking > ESCRT-mediated sorting > ESCRT-III complex > component VPS2/CHMP2
Species: Capsicum annuum
Database: MapMan bin assignment (PLAZA 5.0)
Identifier: 22.4.1.3.3
Parent bin: Vesicle trafficking > endocytic trafficking > ESCRT-mediated sorting > ESCRT-III complex

Genes assigned to this bin (3):
- CAN.G1963.11
- CAN.G941.11
- CAN.G954.10
